L-valine degradation in Habropoda laboriosa

Class: Amino-acid degradation. Proteins placed by automatic annotation (unreviewed entries).

Member: 3-hydroxyisobutyryl-CoA hydrolase (EC 3.1.2.4). Genes: WH47_10183 (A0A0L7R4N1)
  3-hydroxy-2-methylpropanoyl-CoA + H2O = 3-hydroxy-2-methylpropanoate + CoA + H(+) [RHEA:20888]
